Organism: Thellungiella parvula
Source: PlantRegMap
Method: promoter motif matches that lie in conserved elements or pass the FunTFBS conservation filter

Targets with a functional binding site (FunTFBS) (7):
Tp1g16120, Tp2g22190, Tp4g04780, Tp4g26540, Tp5g03070, Tp5g12290, Tp7g10910

Targets with a motif in a conserved element (44):
Tp5g10800, Tp7g20180, Tp1g03540, Tp7g12790, Tp4g27820, Tp3g01180, Tp1g38910, Tp3g13470, Tp5g01800, Tp5g07650, Tp4g21840, Tp1g21410, Tp3g06620, Tp2g15580, Tp4g00990, Tp3g09720, Tp2g19150, Tp3g11610, Tp1g17530, Tp7g23870, Tp3g07580, Tp4g10370, Tp6g07910, Tp1g27790, Tp2g22640,
Tp3g09160, Tp1g14720, Tp5g01630, Tp7g06460, Tp2g16040, Tp4g04200, Tp7g32320, Tp7g26940, Tp3g11600, Tp6g39820, Tp6g04320, Tp3g11290, Tp1g36280, Tp6g15640, Tp7g31740, Tp2g23470, Tp5g34900, Tp4g24010, Tp3g05960

Regulon: Tp3g18790 targets
